Acetyl-CoA biosynthesis in Rhodocytophaga rosea

Class: Metabolic intermediate biosynthesis. Proteins placed by automatic annotation (unreviewed entries).

Sub-pathway: acetyl-CoA from acetate
Step 1 of 2: acetate kinase (EC 2.7.2.1). Genes: ackA (GXP67_27100, A0A6C0GRC8)
  acetate + ATP = acetyl phosphate + ADP [RHEA:11352]
Step 2 of 2: phosphate acetyltransferase (EC 2.3.1.8). Genes: pta (GXP67_27105, A0A6C0GPT3)
  acetyl-CoA + phosphate = acetyl phosphate + CoA [RHEA:19521]
